IMP biosynthesis via salvage pathway in Pseudoruegeria aquimaris

Class: Purine metabolism. Proteins placed by automatic annotation (unreviewed entries).

Sub-pathway: IMP from hypoxanthine
Step 1 of 1: hypoxanthine phosphoribosyltransferase (EC 2.4.2.8). Genes: hpt (PSA7680_00638, A0A1Y5RIP3)
  IMP + diphosphate = hypoxanthine + 5-phospho-alpha-D-ribose 1-diphosphate [RHEA:17973]
  GMP + diphosphate = guanine + 5-phospho-alpha-D-ribose 1-diphosphate [RHEA:25424]
